Lipid IV(A) biosynthesis in Alishewanella jeotgali KCTC 22429

Class: Glycolipid biosynthesis. Proteins placed by automatic annotation (unreviewed entries).

Sub-pathway: lipid IV(A) from (3R)-3-hydroxytetradecanoyl-[acyl-carrier-protein] and UDP-N-acetyl-alpha-D-glucosamine
Step 1 of 6: acyl-[acyl-carrier-protein]--UDP-N-acetylglucosamine O-acyltransferase (EC 2.3.1.129). Genes: lpxA (AJE_14065, H3ZHF5)
  a (3R)-hydroxyacyl-[ACP] + UDP-N-acetyl-alpha-D-glucosamine = a UDP-3-O-[(3R)-3-hydroxyacyl]-N-acetyl-alpha-D-glucosamine + holo-[ACP] [RHEA:67812]
Step 2 of 6: UDP-3-O-acyl-N-acetylglucosamine deacetylase (EC 3.5.1.108). Genes: lpxC (AJE_06971, H3ZDG9)
  a UDP-3-O-[(3R)-3-hydroxyacyl]-N-acetyl-alpha-D-glucosamine + H2O = a UDP-3-O-[(3R)-3-hydroxyacyl]-alpha-D-glucosamine + acetate [RHEA:67816]
Step 4 of 6: UDP-2,3-diacylglucosamine diphosphatase (EC 3.6.1.54). Genes: lpxH (AJE_14325, H3ZHK7)
  UDP-2-N,3-O-bis[(3R)-3-hydroxytetradecanoyl]-alpha-D-glucosamine + H2O = 2-N,3-O-bis[(3R)-3-hydroxytetradecanoyl]-alpha-D-glucosaminyl 1-phosphate + UMP + 2 H(+) [RHEA:25213]
Step 6 of 6: tetraacyldisaccharide 4'-kinase (EC 2.7.1.130). Genes: lpxK (AJE_16754, H3ZIY3)
  a lipid A disaccharide + ATP = a lipid IVA + ADP + H(+) [RHEA:67840]
